Path2Models BMID000000140833: Glycolysis / Gluconeogenesis
Organism: Populus trichocarpa
43 reactions and 170 genes.
The model assigns no subsystems; reactions are grouped by the KEGG pathway of their KEGG reaction, so a group may be only a fragment of its pathway. Arrows are two-way because the pipeline did not curate directions.

1. D-fructose-1,6-bisphosphate D-glyceraldehyde-3-phosphate-lyase (glycerone-phosphate-forming), EC 4.1.2.13
   D-fructofuranose 1,6-bisphosphate(4-) <-> D-glyceraldehyde 3-phosphate + glycerone phosphate  (intracellular)
   Genes: POPTR_578574 or POPTR_708143 or POPTR_713130 or POPTR_744909 or POPTR_802978 or POPTR_822107 or POPTR_832739 or POPTR_833033 or POPTR_836979
   KEGG R01068, R01070

2. D-glyceraldehyde-3-phosphate:NAD+ oxidoreductase (phosphorylating), EC 1.2.1.12, 1.2.1.13, 1.2.1.59
   H(+) + NADH(2-) + 3-phosphonato-D-glyceroyl phosphate(4-) <-> D-glyceraldehyde 3-phosphate + NAD(+) + phosphate  (intracellular)
   Genes: POPTR_1091492 or POPTR_421269 or POPTR_575307 or POPTR_706905 or POPTR_728998 or POPTR_821843 or POPTR_832627 or POPTR_412234 or POPTR_824231 or POPTR_831715
   KEGG R01061

3. D-glyceraldehyde-3-phosphate aldose-ketose-isomerase, EC 5.3.1.1
   glycerone phosphate <-> D-glyceraldehyde 3-phosphate  (intracellular)
   Genes: POPTR_558071 or POPTR_656103 or POPTR_713199 or POPTR_721810 or POPTR_724697 or POPTR_815347
   KEGG R01015

4. D-glyceraldehyde 3-phosphate:NADP+ oxidoreductase, EC 1.2.1.9
   H2O + NADP(+) + D-glyceraldehyde 3-phosphate <-> 2 H(+) + 3-phospho-D-glycerate + NADPH  (intracellular)
   Genes: POPTR_578767 or POPTR_717030 or POPTR_912477
   KEGG R01058

5. 2-Phospho-D-glycerate 2,3-phosphomutase, EC 5.4.2.1, 5.4.2.4
   3-phospho-D-glycerate <-> 2-phospho-D-glycerate  (intracellular)
   Genes: POPTR_1071686 or POPTR_559135 or POPTR_655170 or POPTR_739764 or POPTR_818291 or POPTR_825441 or POPTR_827189
   KEGG R01518

6. 2-phospho-D-glycerate hydro-lyase (phosphoenolpyruvate-forming), EC 4.2.1.11
   H2O + phosphoenolpyruvate <-> 2-phospho-D-glycerate  (intracellular)
   Genes: POPTR_575698 or POPTR_834280 or POPTR_836259
   KEGG R00658

7. ATP:3-phospho-D-glycerate 1-phosphotransferase, EC 2.7.2.3
   3-phosphonato-D-glyceroyl phosphate(4-) + ADP <-> 3-phospho-D-glycerate + ATP  (intracellular)
   Genes: POPTR_564181 or POPTR_659332 or POPTR_832630 or POPTR_833719
   KEGG R01512

8. D-glyceraldehyde-3-phosphate:ferredoxin oxidoreductase, EC 1.2.7.5, 1.2.7.6
   2 H(+) + 3-phospho-D-glycerate + 2 reduced ferredoxin <-> 2 oxidized ferredoxin + H2O + D-glyceraldehyde 3-phosphate  (intracellular)
   Genes: POPTR_578767 or POPTR_717030 or POPTR_912477
   KEGG R07159

9. D-glyceraldehyde-3-phosphate:NADP+ oxidoreductase (phosphorylating), EC 1.2.1.13, 1.2.1.59
   H(+) + 3-phosphonato-D-glyceroyl phosphate(4-) + NADPH <-> NADP(+) + D-glyceraldehyde 3-phosphate + phosphate  (intracellular)
   Genes: POPTR_412234 or POPTR_824231 or POPTR_831715 or POPTR_1091492 or POPTR_421269 or POPTR_575307 or POPTR_706905 or POPTR_728998 or POPTR_821843 or POPTR_832627
   KEGG R01063

10. Acetaldehyde:NADP+ oxidoreductase, EC 1.2.1.3, 1.2.1.4, 1.2.1.5
   H2O + NADP(+) + acetaldehyde <-> 2 H(+) + acetate + NADPH  (intracellular)
   Genes: POPTR_666446 or POPTR_706284 or POPTR_745820 or POPTR_754562 or POPTR_823362 or POPTR_830473 or POPTR_831510 or POPTR_832403 or POPTR_853157 or POPTR_861574 or POPTR_928126
   KEGG R00711

11. Acetaldehyde:NAD+ oxidoreductase, EC 1.17.1.4, 1.2.1.18, 1.2.1.19, 1.2.1.21, 1.2.1.22, 1.2.1.24, 1.2.1.28, 1.2.1.3, 1.2.1.31, 1.2.1.32, 1.2.1.36, 1.2.1.39, 1.2.1.41, 1.2.1.46, 1.2.1.47, 1.2.1.48, 1.2.1.5, 1.2.1.69, 1.2.1.8, 1.5.1.12
   H2O + acetaldehyde + NAD(+) <-> 2 H(+) + NADH(2-) + acetate  (intracellular)
   Genes: POPTR_666446 or POPTR_706284 or POPTR_745820 or POPTR_754562 or POPTR_823362 or POPTR_830473 or POPTR_831510 or POPTR_832403 or POPTR_853157 or POPTR_861574 or POPTR_928126
   KEGG R00710

12. Acetate:CoA ligase (AMP-forming), EC 6.2.1.1
   diphosphate(3-) + AMP + acetyl-CoA(4-) <-> CoA + acetate + ATP  (intracellular)
   Genes: POPTR_572831
   KEGG R00235

13. Acetate:CoA ligase (ADP-forming), EC 6.2.1.13
   CoA + acetate + ATP <-> acetyl-CoA(4-) + ADP + phosphate  (intracellular)
   Genes: POPTR_572831
   KEGG R00229

14. acetyl-CoA:enzyme N6-(dihydrolipoyl)lysine S-acetyltransferase, EC 2.3.1.12
   dihydrolipoylprotein + acetyl-CoA(4-) <-> CoA + [Dihydrolipoyllysine-residue acetyltransferase] S-acetyldihydrolipoyllysine  (intracellular)
   Genes: POPTR_1108459 or POPTR_1113734 or POPTR_740652 or POPTR_756649 or POPTR_820229 or POPTR_1090032 or POPTR_1094038 or POPTR_225878 or POPTR_414358 or POPTR_560932 or POPTR_585869 or POPTR_656596 or POPTR_657555 or POPTR_668506 or POPTR_714482 or POPTR_720147 or POPTR_755473 or POPTR_817822 or POPTR_829373 or POPTR_835585
   KEGG R02569

15. R03270, EC 1.2.4.1
   H(+) + [Dihydrolipoyllysine-residue acetyltransferase] S-acetyldihydrolipoyllysine + Thiamine diphosphate <-> 2-Hydroxyethyl-ThPP + Enzyme N6-(lipoyl)lysine  (intracellular)
   Genes: POPTR_1090032 or POPTR_414358 or POPTR_657555 or POPTR_668506 or POPTR_714482 or POPTR_755473 or POPTR_829373 or POPTR_1094038 or POPTR_1108459 or POPTR_1113734 or POPTR_225878 or POPTR_560932 or POPTR_585869 or POPTR_656596 or POPTR_720147 or POPTR_740652 or POPTR_756649 or POPTR_817822 or POPTR_820229 or POPTR_835585
   KEGG R03270

16. R00755, EC 4.1.1.1
   H(+) + acetaldehyde + Thiamine diphosphate <-> 2-Hydroxyethyl-ThPP  (intracellular)
   Genes: POPTR_1094038 or POPTR_560932 or POPTR_585869 or POPTR_817822 or POPTR_835585
   KEGG R00755

17. pyruvate:thiamin diphosphate acetaldehydetransferase (decarboxylating), EC 1.2.4.1, 2.2.1.6, 4.1.1.1
   H(+) + H(+) + pyruvate + Thiamine diphosphate <-> CO(2) + 2-Hydroxyethyl-ThPP  (intracellular)
   Genes: POPTR_1094038 or POPTR_560932 or POPTR_585869 or POPTR_817822 or POPTR_835585 or POPTR_1090032 or POPTR_414358 or POPTR_657555 or POPTR_668506 or POPTR_714482 or POPTR_755473 or POPTR_829373 or POPTR_1081797 or POPTR_419949 or POPTR_666677 or POPTR_1108459 or POPTR_1113734 or POPTR_225878 or POPTR_656596 or POPTR_720147 or POPTR_740652 or POPTR_756649 or POPTR_820229
   KEGG R00014

18. ATP:oxaloacetate carboxy-lyase (transphosphorylating;phosphoenolpyruvate-forming), EC 4.1.1.49
   CO(2) + ADP + phosphoenolpyruvate <-> ATP + oxaloacetate  (intracellular)
   Genes: POPTR_719763 or POPTR_816402 or POPTR_552645 or POPTR_564468 or POPTR_728315 or POPTR_745223
   KEGG R00341

19. GTP:oxaloacetate carboxy-lyase (adding GTP;phosphoenolpyruvate-forming), EC 4.1.1.32
   H(+) + oxaloacetate + GTP <-> CO(2) + GDP(2-) + phosphoenolpyruvate  (intracellular)
   Genes: POPTR_552645 or POPTR_564468 or POPTR_719763 or POPTR_728315 or POPTR_745223 or POPTR_816402
   KEGG R00431

20. pyruvate:ferredoxin 2-oxidoreductase (CoA-acetylating), EC 1.2.7.-, 1.2.7.1
   H(+) + CO(2) + reduced ferredoxin + acetyl-CoA(4-) <-> CoA + oxidized ferredoxin + pyruvate  (intracellular)
   Genes: POPTR_1090032 or POPTR_1108459 or POPTR_1113734 or POPTR_225878 or POPTR_414358 or POPTR_656596 or POPTR_657555 or POPTR_668506 or POPTR_714482 or POPTR_720147 or POPTR_740652 or POPTR_755473 or POPTR_756649 or POPTR_820229 or POPTR_829373
   KEGG R01196

21. (S)-Lactate:NAD+ oxidoreductase, EC 1.1.1.27
   H(+) + NADH(2-) + pyruvate <-> (S)-lactate + NAD(+)  (intracellular)
   Genes: POPTR_554197
   KEGG R00703

22. ethanol:NAD+ oxidoreductase, EC 1.1.1.1, 1.1.1.6, 1.1.1.71, 1.1.1.78
   H(+) + NADH(2-) + acetaldehyde <-> ethanol + NAD(+)  (intracellular)
   Genes: POPTR_1075155 or POPTR_176894 or POPTR_232962 or POPTR_294427 or POPTR_558388 or POPTR_558390 or POPTR_562436 or POPTR_573385 or POPTR_645542 or POPTR_718546 or POPTR_782655 or POPTR_815974 or POPTR_816232 or POPTR_827290 or POPTR_832230
   KEGG R00754

23. Ethanol:NADP+ oxidoreductase, EC 1.1.1.1, 1.1.1.184, 1.1.1.191, 1.1.1.2, 1.1.1.21, 1.1.1.215, 1.1.1.263, 1.1.1.265, 1.1.1.283, 1.1.1.71, 1.1.1.72, 1.1.1.79, 1.1.1.91
   H(+) + NADPH + acetaldehyde <-> ethanol + NADP(+)  (intracellular)
   Genes: POPTR_1075155 or POPTR_176894 or POPTR_232962 or POPTR_294427 or POPTR_558388 or POPTR_558390 or POPTR_562436 or POPTR_573385 or POPTR_645542 or POPTR_718546 or POPTR_782655 or POPTR_815974 or POPTR_816232 or POPTR_827290 or POPTR_832230
   KEGG R00746

24. ethanol:cytochrome c oxidoreductase, EC 1.1.2.8
   2 H(+) + 2 ferrocytochrome c + acetaldehyde <-> 2 ferricytochrome c + ethanol  (intracellular)
   Genes: POPTR_1075155 or POPTR_176894 or POPTR_232962 or POPTR_294427 or POPTR_558388 or POPTR_558390 or POPTR_562436 or POPTR_573385 or POPTR_645542 or POPTR_718546 or POPTR_782655 or POPTR_815974 or POPTR_816232 or POPTR_827290 or POPTR_832230
   KEGG R05198

25. ethanol:cytochrome c oxidoreductase, EC 1.1.2.7
   2 H(+) + 2 a reduced cytochrome cL + acetaldehyde <-> ethanol + 2 Cytochrome cL  (intracellular)
   Genes: POPTR_1075155 or POPTR_176894 or POPTR_232962 or POPTR_294427 or POPTR_558388 or POPTR_558390 or POPTR_562436 or POPTR_573385 or POPTR_645542 or POPTR_718546 or POPTR_782655 or POPTR_815974 or POPTR_816232 or POPTR_827290 or POPTR_832230
   KEGG R09127

26. enzyme N6-(dihydrolipoyl)lysine:NAD+ oxidoreductase, EC 1.8.1.4
   H(+) + NADH(2-) + Enzyme N6-(lipoyl)lysine <-> dihydrolipoylprotein + NAD(+)  (intracellular)
   Genes: POPTR_225878 or POPTR_656596 or POPTR_720147 or POPTR_724772 or POPTR_727965 or POPTR_820318 or POPTR_834940 or POPTR_1074695 or POPTR_1077225 or POPTR_1089138 or POPTR_559310 or POPTR_813656 or POPTR_1090032 or POPTR_1094038 or POPTR_1108459 or POPTR_1113734 or POPTR_414358 or POPTR_560932 or POPTR_585869 or POPTR_657555 or POPTR_668506 or POPTR_714482 or POPTR_740652 or POPTR_755473 or POPTR_756649 or POPTR_817822 or POPTR_820229 or POPTR_829373 or POPTR_835585
   KEGG R07618

27. ATP:pyruvate 2-O-phosphotransferase, EC 2.7.1.40
   pyruvate + ATP <-> H(+) + ADP + phosphoenolpyruvate  (intracellular)
   Genes: POPTR_1069772 or POPTR_1087400 or POPTR_1109792 or POPTR_422890 or POPTR_563414 or POPTR_569454 or POPTR_580106 or POPTR_589553 or POPTR_660010 or POPTR_780245 or POPTR_797004 or POPTR_817653 or POPTR_821944 or POPTR_832481 or POPTR_832826 or POPTR_833892 or POPTR_943941 or POPTR_410110 or POPTR_554495 or POPTR_591761 or POPTR_640355 or POPTR_712245 or POPTR_773138
   KEGG R00200

28. ITP:oxaloacetate carboxy-lyase (adding ITP; phosphoenolpyruvate-forming), EC 4.1.1.32, 4.1.1.49
   H(+) + CO(2) + phosphoenolpyruvate + IDP <-> ITP(3-) + oxaloacetate  (intracellular)
   Genes: POPTR_552645 or POPTR_564468 or POPTR_719763 or POPTR_728315 or POPTR_745223 or POPTR_816402
   KEGG R00726

29. ATP:D-fructose-6-phosphate 1-phosphotransferase, EC 2.7.1.11
   H(+) + D-fructofuranose 1,6-bisphosphate(4-) + ADP <-> ATP + beta-D-fructofuranose 6-phosphate(2-)  (intracellular)
   Genes: POPTR_1116049 or POPTR_219726 or POPTR_280952 or POPTR_745171 or POPTR_819528 or POPTR_866992 or POPTR_577299 or POPTR_643486 or POPTR_653063 or POPTR_714722 or POPTR_735683 or POPTR_747730 or POPTR_825309
   KEGG R00756, R04779

30. D-Fructose-1,6-bisphosphate 1-phosphohydrolase, EC 3.1.3.11
   H2O + D-fructofuranose 1,6-bisphosphate(4-) <-> beta-D-fructofuranose 6-phosphate(2-) + phosphate  (intracellular)
   Genes: POPTR_577299 or POPTR_643486 or POPTR_653063 or POPTR_714722 or POPTR_735683 or POPTR_747730 or POPTR_825309 or POPTR_1116049 or POPTR_219726 or POPTR_280952 or POPTR_745171 or POPTR_819528 or POPTR_866992
   KEGG R00762, R04780

31. alpha-D-Glucose 6-phosphate ketol-isomerase, EC 5.3.1.9
   beta-D-fructofuranose 6-phosphate(2-) <-> alpha-D-glucose 6-phosphate(2-)  (intracellular)
   Genes: POPTR_1071816 or POPTR_1085041
   KEGG R02740

32. alpha-D-Glucose 1-phosphate 1,6-phosphomutase, EC 5.4.2.10, 5.4.2.2, 5.4.2.5, 5.4.2.6, 5.4.2.8
   alpha-D-glucose 6-phosphate(2-) <-> alpha-D-glucose 1-phosphate(2-)  (intracellular)
   Genes: POPTR_570540 or POPTR_822067 or POPTR_824892 or POPTR_832763
   KEGG R00959

33. alpha-D-Glucose 6-phosphate ketol-isomerase, EC 5.1.3.15, 5.3.1.9
   alpha-D-glucose 6-phosphate(2-) <-> beta-D-glucose 6-phosphate(2-)  (intracellular)
   Genes: POPTR_1071816 or POPTR_1085041 or POPTR_1066731 or POPTR_178246 or POPTR_710305 or POPTR_719543 or POPTR_737709 or POPTR_797872 or POPTR_831004 or POPTR_836980
   KEGG R02739

34. D-glucose-6-phosphate aldose-ketose-isomerase, EC 5.3.1.9
   beta-D-fructofuranose 6-phosphate(2-) <-> beta-D-glucose 6-phosphate(2-)  (intracellular)
   Genes: POPTR_1071816 or POPTR_1085041
   KEGG R00771, R03321

35. ATP:beta-D-glucose 6-phosphotransferase, EC 2.7.1.1, 2.7.1.2
   H(+) + beta-D-glucose 6-phosphate(2-) + ADP <-> beta-D-glucose + ATP  (intracellular)
   Genes: POPTR_764893 or POPTR_768035 or POPTR_797614 or POPTR_815248 or POPTR_818799 or POPTR_825877
   KEGG R01600

36. D-glucose 1-epimerase, EC 5.1.3.3
   beta-D-glucose <-> alpha-D-glucose  (intracellular)
   Genes: POPTR_1076165 or POPTR_1105187 or POPTR_736262 or POPTR_756069 or POPTR_823258 or POPTR_823521
   KEGG R01602

37. ATP:alpha-D-glucose 6-phosphotransferase, EC 2.7.1.1, 2.7.1.2
   H(+) + alpha-D-glucose 6-phosphate(2-) + ADP <-> ATP + alpha-D-glucose  (intracellular)
   Genes: POPTR_764893 or POPTR_768035 or POPTR_797614 or POPTR_815248 or POPTR_818799 or POPTR_825877
   KEGG R01786

38. alpha-D-Glucose 6-phosphate phosphohydrolase, EC 3.1.3.9
   H2O + alpha-D-glucose 6-phosphate(2-) <-> phosphate + alpha-D-glucose  (intracellular)
   Genes: POPTR_764893 or POPTR_768035 or POPTR_797614 or POPTR_815248 or POPTR_818799 or POPTR_825877
   KEGG R01788

39. Polyphosphate:D-glucose 6-phosphotransferase, EC 2.7.1.63
   an oligophosphate + alpha-D-glucose <-> an oligophosphate + alpha-D-glucose 6-phosphate(2-)  (intracellular)
   Genes: POPTR_764893 or POPTR_768035 or POPTR_797614 or POPTR_815248 or POPTR_818799 or POPTR_825877
   KEGG R02189

40. Polyphosphate:D-glucose 6-phosphotransferase, EC 2.7.1.63
   beta-D-glucose + an oligophosphate <-> an oligophosphate + beta-D-glucose 6-phosphate(2-)  (intracellular)
   Genes: POPTR_764893 or POPTR_768035 or POPTR_797614 or POPTR_815248 or POPTR_818799 or POPTR_825877
   KEGG R02187

41. ADP:D-glucose 6-phosphotransferase, EC 2.7.1.147
   H(+) + AMP + beta-D-glucose 6-phosphate(2-) <-> beta-D-glucose + ADP  (intracellular)
   Genes: POPTR_764893 or POPTR_768035 or POPTR_797614 or POPTR_815248 or POPTR_818799 or POPTR_825877
   KEGG R09086

42. ADP:D-glucose 6-phosphotransferase, EC 2.7.1.147
   H(+) + AMP + alpha-D-glucose 6-phosphate(2-) <-> ADP + alpha-D-glucose  (intracellular)
   Genes: POPTR_764893 or POPTR_768035 or POPTR_797614 or POPTR_815248 or POPTR_818799 or POPTR_825877
   KEGG R09085

43. ADP:D-fructose-6-phosphate 1-phosphotransferase, EC 2.7.1.146
   H(+) + AMP + D-fructofuranose 1,6-bisphosphate(4-) <-> ADP + beta-D-fructofuranose 6-phosphate(2-)  (intracellular)
   Genes: POPTR_1116049 or POPTR_219726 or POPTR_280952 or POPTR_577299 or POPTR_643486 or POPTR_653063 or POPTR_714722 or POPTR_735683 or POPTR_745171 or POPTR_747730 or POPTR_819528 or POPTR_825309 or POPTR_866992
   KEGG R05805, R09084